MapMan bin: Protein homeostasis > proteolysis > metallopeptidase activities > M3-class metalloprotease
Species: Miscanthus sinensis
Database: MapMan bin assignment (PLAZA 5.0)
Identifier: 19.4.5.1
Parent bin: Protein homeostasis > proteolysis > metallopeptidase activities

Genes assigned to this bin (4):
MisinT221400, MisinT221500, Misin06G360700, Misin05G354700
